Pathway: Valine, leucine and isoleucine biosynthesis - Mageeibacillus indolicus
KEGG pathway clo00290
Organism: Mageeibacillus indolicus (Prokaryotes > Bacteria > Clostridia > Mageeibacillus)
The steps and any description are KEGG's general ones. This genome's genes are matched to them by orthology.
Class: Metabolism > Amino acid metabolism

## Reactions
- D-erythro-3-Methylmalate => 2-Oxobutanoate. 2-Oxobutanoate + CO2 + NADH + H+ <=> D-erythro-3-Methylmalate + NAD+ (R00994, EC 1.1.1.85). Catalysed by 3-isopropylmalate dehydrogenase: leuB (HMPREF0868_0826).
- (2R,3S)-3-Isopropylmalate <=> (2S)-2-Isopropyl-3-oxosuccinate. (2R,3S)-3-Isopropylmalate + NAD+ <=> (2S)-2-Isopropyl-3-oxosuccinate + NADH + H+ (R04426, EC 1.1.1.85). Catalysed by 3-isopropylmalate dehydrogenase: leuB.
